Organism: Lentzea albidocapillata. Proteins placed by automatic annotation (unreviewed entries).

Sub-pathway: (S)-ureidoglycolate from allantoate (aminidohydrolase route)
Step 1 of 1: allantoicase (EC 3.5.3.4). Genes: alc (SAMN05660733_03484, A0A1W2DZC3)
  allantoate + H2O = (S)-ureidoglycolate + urea [RHEA:11016]

Pathway: (S)-allantoin degradation (nitrogen metabolism) in Lentzea albidocapillata.
